# Fatty acid biosynthesis - Trichosporon asahii var. asahii
KEGG pathway tasa00061
Organism: Trichosporon asahii var. asahii (Eukaryotes > Fungi > Basidiomycetes > Tremellomycetes)
The steps and any description are KEGG's general ones. This genome's genes are matched to them by orthology.
Class: Metabolism > Lipid metabolism

[Fatty acid biosynthesis, elongation (module M00083, complete in this genome)]
1) Acetyl-[acyl-carrier protein] + Malonyl-[acyl-carrier protein] => Acetoacetyl-[acp]. Acetyl-[acyl-carrier protein] + Malonyl-[acyl-carrier protein] <=> Acetoacetyl-[acp] + CO2 + Acyl-carrier protein (R04355, EC 2.3.1.86). Catalysed by fatty acid synthase subunit alpha, fungi type: A1Q1_06630, A1Q1_06631.
2) Acetoacetyl-[acp] <=> (3R)-3-Hydroxybutanoyl-[acyl-carrier protein]. (3R)-3-Hydroxybutanoyl-[acyl-carrier protein] + NADP+ <=> Acetoacetyl-[acp] + NADPH + H+ (R04533, EC 2.3.1.86). Catalysed by fatty acid synthase subunit alpha, fungi type: A1Q1_06630, A1Q1_06631.
3) (3R)-3-Hydroxybutanoyl-[acyl-carrier protein] <=> But-2-enoyl-[acyl-carrier protein]. (3R)-3-Hydroxybutanoyl-[acyl-carrier protein] <=> But-2-enoyl-[acyl-carrier protein] + H2O (R04428, EC 2.3.1.86). Catalysed by fatty acid synthase subunit beta, fungi type: A1Q1_06630.
4) But-2-enoyl-[acyl-carrier protein] <=> Butyryl-[acp]. Butyryl-[acp] + NADP+ <=> But-2-enoyl-[acyl-carrier protein] + NADPH + H+ (R04430, EC 2.3.1.86). Catalysed by fatty acid synthase subunit beta, fungi type: A1Q1_06630.
5) Butyryl-[acp] + Malonyl-[acyl-carrier protein] => 3-Oxohexanoyl-[acp]. Butyryl-[acp] + Malonyl-[acyl-carrier protein] <=> 3-Oxohexanoyl-[acp] + CO2 + Acyl-carrier protein (R04952, EC 2.3.1.86). Catalysed by fatty acid synthase subunit alpha, fungi type: A1Q1_06630, A1Q1_06631.
6) 3-Oxohexanoyl-[acp] <=> (3R)-3-Hydroxyhexanoyl-[acyl-carrier protein]. (3R)-3-Hydroxyhexanoyl-[acyl-carrier protein] + NADP+ <=> 3-Oxohexanoyl-[acp] + NADPH + H+ (R04953, EC 2.3.1.86). Catalysed by fatty acid synthase subunit alpha, fungi type: A1Q1_06630, A1Q1_06631.
7) (3R)-3-Hydroxyhexanoyl-[acyl-carrier protein] <=> trans-Hex-2-enoyl-[acp]. (3R)-3-Hydroxyhexanoyl-[acyl-carrier protein] <=> trans-Hex-2-enoyl-[acp] + H2O (R04954, EC 2.3.1.86). Catalysed by fatty acid synthase subunit beta, fungi type: A1Q1_06630.
8) trans-Hex-2-enoyl-[acp] <=> Hexanoyl-[acp]. Hexanoyl-[acp] + NADP+ <=> trans-Hex-2-enoyl-[acp] + NADPH + H+ (R04956, EC 2.3.1.86). Catalysed by fatty acid synthase subunit beta, fungi type: A1Q1_06630.
9) Hexanoyl-[acp] + Malonyl-[acyl-carrier protein] => 3-Oxooctanoyl-[acp]. Hexanoyl-[acp] + Malonyl-[acyl-carrier protein] <=> 3-Oxooctanoyl-[acp] + CO2 + Acyl-carrier protein (R04957, EC 2.3.1.86). Catalysed by fatty acid synthase subunit alpha, fungi type: A1Q1_06630, A1Q1_06631.
10) 3-Oxooctanoyl-[acp] <=> (3R)-3-Hydroxyoctanoyl-[acyl-carrier protein]. (3R)-3-Hydroxyoctanoyl-[acyl-carrier protein] + NADP+ <=> 3-Oxooctanoyl-[acp] + NADPH + H+ (R04536, EC 2.3.1.86). Catalysed by fatty acid synthase subunit alpha, fungi type: A1Q1_06630, A1Q1_06631.
11) (3R)-3-Hydroxyoctanoyl-[acyl-carrier protein] <=> trans-Oct-2-enoyl-[acp]. (3R)-3-Hydroxyoctanoyl-[acyl-carrier protein] <=> trans-Oct-2-enoyl-[acp] + H2O (R04537, EC 2.3.1.86). Catalysed by fatty acid synthase subunit beta, fungi type: A1Q1_06630.
12) trans-Oct-2-enoyl-[acp] <=> Octanoyl-[acp]. Octanoyl-[acp] + NADP+ <=> trans-Oct-2-enoyl-[acp] + NADPH + H+ (R04959, EC 2.3.1.86). Catalysed by fatty acid synthase subunit beta, fungi type: A1Q1_06630.
13) Octanoyl-[acp] + Malonyl-[acyl-carrier protein] => 3-Oxodecanoyl-[acp]. Octanoyl-[acp] + Malonyl-[acyl-carrier protein] <=> 3-Oxodecanoyl-[acp] + CO2 + Acyl-carrier protein (R04960, EC 2.3.1.86). Catalysed by fatty acid synthase subunit alpha, fungi type: A1Q1_06630, A1Q1_06631.
14) 3-Oxodecanoyl-[acp] <=> (3R)-3-Hydroxydecanoyl-[acyl-carrier protein]. (3R)-3-Hydroxydecanoyl-[acyl-carrier protein] + NADP+ <=> 3-Oxodecanoyl-[acp] + NADPH (R04534, EC 2.3.1.86). Catalysed by fatty acid synthase subunit alpha, fungi type: A1Q1_06630, A1Q1_06631.
15) (3R)-3-Hydroxydecanoyl-[acyl-carrier protein] <=> trans-Dec-2-enoyl-[acp]. (3R)-3-Hydroxydecanoyl-[acyl-carrier protein] <=> trans-Dec-2-enoyl-[acp] + H2O (R04535, EC 2.3.1.86). Catalysed by fatty acid synthase subunit beta, fungi type: A1Q1_06630.
16) trans-Dec-2-enoyl-[acp] <=> Decanoyl-[acp]. Decanoyl-[acp] + NADP+ <=> trans-Dec-2-enoyl-[acp] + NADPH + H+ (R04962, EC 2.3.1.86). Catalysed by fatty acid synthase subunit beta, fungi type: A1Q1_06630.
17) Decanoyl-[acp] + Malonyl-[acyl-carrier protein] => 3-Oxododecanoyl-[acp]. Decanoyl-[acp] + Malonyl-[acyl-carrier protein] <=> 3-Oxododecanoyl-[acp] + CO2 + Acyl-carrier protein (R04963, EC 2.3.1.86). Catalysed by fatty acid synthase subunit alpha, fungi type: A1Q1_06630, A1Q1_06631.
18) 3-Oxododecanoyl-[acp] <=> (3R)-3-Hydroxydodecanoyl-[acyl-carrier protein]. (3R)-3-Hydroxydodecanoyl-[acyl-carrier protein] + NADP+ <=> 3-Oxododecanoyl-[acp] + NADPH + H+ (R04964, EC 2.3.1.86). Catalysed by fatty acid synthase subunit alpha, fungi type: A1Q1_06630, A1Q1_06631.
19) (3R)-3-Hydroxydodecanoyl-[acyl-carrier protein] <=> trans-Dodec-2-enoyl-[acp]. (3R)-3-Hydroxydodecanoyl-[acyl-carrier protein] <=> trans-Dodec-2-enoyl-[acp] + H2O (R04965, EC 2.3.1.86). Catalysed by fatty acid synthase subunit beta, fungi type: A1Q1_06630.
20) trans-Dodec-2-enoyl-[acp] <=> Dodecanoyl-[acyl-carrier protein]. Dodecanoyl-[acyl-carrier protein] + NADP+ <=> trans-Dodec-2-enoyl-[acp] + NADPH + H+ (R04725, EC 2.3.1.86). Catalysed by fatty acid synthase subunit beta, fungi type: A1Q1_06630.
21) Dodecanoyl-[acyl-carrier protein] + Malonyl-[acyl-carrier protein] => 3-Oxotetradecanoyl-[acp]. Dodecanoyl-[acyl-carrier protein] + Malonyl-[acyl-carrier protein] <=> 3-Oxotetradecanoyl-[acp] + CO2 + Acyl-carrier protein (R04726, EC 2.3.1.86). Catalysed by fatty acid synthase subunit alpha, fungi type: A1Q1_06630, A1Q1_06631.
22) 3-Oxotetradecanoyl-[acp] <=> (3R)-3-Hydroxytetradecanoyl-[acyl-carrier protein]. (3R)-3-Hydroxytetradecanoyl-[acyl-carrier protein] + NADP+ <=> 3-Oxotetradecanoyl-[acp] + NADPH + H+ (R04566, EC 2.3.1.86). Catalysed by fatty acid synthase subunit alpha, fungi type: A1Q1_06630, A1Q1_06631.
23) (3R)-3-Hydroxytetradecanoyl-[acyl-carrier protein] <=> trans-Tetradec-2-enoyl-[acp]. (3R)-3-Hydroxytetradecanoyl-[acyl-carrier protein] <=> trans-Tetradec-2-enoyl-[acp] + H2O (R04568, EC 2.3.1.86). Catalysed by fatty acid synthase subunit beta, fungi type: A1Q1_06630.
24) trans-Tetradec-2-enoyl-[acp] <=> Tetradecanoyl-[acp]. Tetradecanoyl-[acp] + NADP+ <=> trans-Tetradec-2-enoyl-[acp] + NADPH + H+ (R04967, EC 2.3.1.86). Catalysed by fatty acid synthase subunit beta, fungi type: A1Q1_06630.
25) Tetradecanoyl-[acp] + Malonyl-[acyl-carrier protein] => 3-Oxohexadecanoyl-[acp]. Tetradecanoyl-[acp] + Malonyl-[acyl-carrier protein] <=> 3-Oxohexadecanoyl-[acp] + CO2 + Acyl-carrier protein (R04968, EC 2.3.1.86). Catalysed by fatty acid synthase subunit alpha, fungi type: A1Q1_06630, A1Q1_06631.
26) 3-Oxohexadecanoyl-[acp] <=> (3R)-3-Hydroxypalmitoyl-[acyl-carrier protein]. (3R)-3-Hydroxypalmitoyl-[acyl-carrier protein] + NADP+ <=> 3-Oxohexadecanoyl-[acp] + NADPH + H+ (R04543, EC 2.3.1.86). Catalysed by fatty acid synthase subunit alpha, fungi type: A1Q1_06630, A1Q1_06631.
27) (3R)-3-Hydroxypalmitoyl-[acyl-carrier protein] <=> trans-Hexadec-2-enoyl-[acp]. (3R)-3-Hydroxypalmitoyl-[acyl-carrier protein] <=> trans-Hexadec-2-enoyl-[acp] + H2O (R04544, EC 2.3.1.86). Catalysed by fatty acid synthase subunit beta, fungi type: A1Q1_06630.
28) trans-Hexadec-2-enoyl-[acp] <=> Hexadecanoyl-[acp]. Hexadecanoyl-[acp] + NADP+ <=> trans-Hexadec-2-enoyl-[acp] + NADPH + H+ (R04970, EC 2.3.1.86). Catalysed by fatty acid synthase subunit beta, fungi type: A1Q1_06630.

[Fatty acid biosynthesis, initiation (module M00082, complete in this genome)]
1) Acetyl-CoA <=> Malonyl-CoA. ATP + Acetyl-CoA + HCO3- <=> ADP + Orthophosphate + Malonyl-CoA (R00742, EC 6.4.1.2). Catalysed by acetyl-CoA carboxylase / biotin carboxylase 1: A1Q1_05833.
2) Malonyl-CoA => Malonyl-[acyl-carrier protein]. Malonyl-CoA + Acyl-carrier protein <=> CoA + Malonyl-[acyl-carrier protein] (R01626, EC 2.3.1.86). Catalysed by fatty acid synthase subunit beta, fungi type: A1Q1_06630.
3) From the substrate of step 1: Acetyl-CoA => Acetyl-[acyl-carrier protein]. Acetyl-CoA + Acyl-carrier protein <=> CoA + Acetyl-[acyl-carrier protein] (R01624, EC 2.3.1.86). Catalysed by fatty acid synthase subunit beta, fungi type: A1Q1_06630.
4) Acetyl-[acyl-carrier protein] + Malonyl-[acyl-carrier protein] => Acetoacetyl-[acp]. Reaction R04355 (A1Q1_06630, A1Q1_06631), as in step 1 of module M00083.

[Further reactions]
Hexadecanoic acid => Palmitoyl-CoA. ATP + Hexadecanoic acid + CoA <=> AMP + Palmitoyl-CoA + Diphosphate (R01280, EC 6.2.1.3). Catalysed by long-chain-fatty-acid---CoA ligase: A1Q1_02691, A1Q1_06410.
trans-2,3-Dehydroacyl-[acyl-carrier protein] <=> Acyl-[acyl-carrier protein]. Acyl-[acyl-carrier protein] + NADP+ <=> trans-2,3-Dehydroacyl-[acyl-carrier protein] + NADPH + H+ (R01404, EC 1.3.1.10, 1.3.1.104). Catalysed by fatty acid synthase subunit beta, fungi type: A1Q1_06630.
Hexadecanoyl-[acp] => Palmitoyl-CoA. Hexadecanoyl-[acp] + CoA <=> Palmitoyl-CoA + Acyl-carrier protein (R10700, EC 2.3.1.86). Catalysed by fatty acid synthase subunit beta, fungi type: A1Q1_06630.
Long-chain fatty acid => Long-chain acyl-CoA. ATP + Long-chain fatty acid + CoA <=> AMP + Diphosphate + Long-chain acyl-CoA (R00390, EC 6.2.1.3). Catalysed by long-chain-fatty-acid---CoA ligase: A1Q1_02691, A1Q1_06410.
Malonyl-CoA + Acetyl-CoA => Long-chain acyl-CoA. Acetyl-CoA + n Malonyl-CoA + 2n NADPH + 4n H+ <=> Long-chain acyl-CoA + n CoA + n CO2 + 2n NADP+ + n H2O (R05190, EC 2.3.1.86). Catalysed by fatty acid synthase subunit alpha, fungi type: A1Q1_06630, A1Q1_06631.

[Other genes on the map]
A1Q1_02307: hypothetical protein [K03955]

[Modules complete in this genome]
beta-Oxidation, acyl-CoA synthesis (M00086)
Fatty acid biosynthesis, initiation (M00082)
Fatty acid biosynthesis, elongation (M00083)
